Protein lipoylation via endogenous pathway in Aliikangiella coralliicola

Class: Protein modification. Proteins placed by automatic annotation (unreviewed entries).

Sub-pathway: protein N(6)-(lipoyl)lysine from octanoyl-[acyl-carrier-protein]
Step 1 of 2: lipoyl(octanoyl) transferase (EC 2.3.1.181). Genes: lipB (FLL46_19945, A0A545U7J5)
  octanoyl-[ACP] + L-lysyl-[protein] = N(6)-octanoyl-L-lysyl-[protein] + holo-[ACP] + H(+) [RHEA:17665]
Step 2 of 2: lipoyl synthase (EC 2.8.1.8). Genes: lipA (FLL46_19940, A0A545U7J6)
  [[Fe-S] cluster scaffold protein carrying a second [4Fe-4S](2+) cluster] + N(6)-octanoyl-L-lysyl-[protein] + 2 oxidized [2Fe-2S]-[ferredoxin] + 2 S-adenosyl-L-methionine + 4 H(+) = [[Fe-S] cluster scaffold protein] + N(6)-[(R)-dihydrolipoyl]-L-lysyl-[protein] + 4 Fe(3+) + 2 hydrogen sulfide + 2 5'-deoxyadenosine + 2 L-methionine + 2 reduced [2Fe-2S]-[ferredoxin] [RHEA:16585]
